Gluconeogenesis in Ruminiclostridium hungatei

Class: Carbohydrate biosynthesis. Proteins placed by automatic annotation (unreviewed entries).

Member: phosphoenolpyruvate carboxykinase (GTP) (EC 4.1.1.32). Genes: pckG (CLHUN_04630, A0A1V4SQ00)
  oxaloacetate + GTP = phosphoenolpyruvate + GDP + CO2 [RHEA:10388]
Member: glucose-6-phosphate isomerase (EC 5.3.1.9). Genes: pgi (CLHUN_19260, A0A1V4SLJ3)
  alpha-D-glucose 6-phosphate = beta-D-fructose 6-phosphate [RHEA:11816]
Member: triose-phosphate isomerase (EC 5.3.1.1). Genes: pgk (CLHUN_35270, A0A1V4SFB5)
  D-glyceraldehyde 3-phosphate = dihydroxyacetone phosphate [RHEA:18585]
Member: L-serine ammonia-lyase (EC 4.3.1.17). Genes: sdhB (CLHUN_20490, A0A1V4SJN4)
  L-serine = pyruvate + NH4(+) [RHEA:19169]
